Organism: Pseudomonas wadenswilerensis. Proteins placed by automatic annotation (unreviewed entries).

Sub-pathway: AMP from IMP
Step 1 of 2: adenylosuccinate synthase (EC 6.3.4.4). Genes: purA (CCOS864_05026, A0A380T5M5)
  IMP + L-aspartate + GTP = N(6)-(1,2-dicarboxyethyl)-AMP + GDP + phosphate + 2 H(+) [RHEA:15753]
Step 2 of 2: adenylosuccinate lyase (EC 4.3.2.2). Genes: purB (CCOS864_03611, A0A380T3Q1)
  N(6)-(1,2-dicarboxyethyl)-AMP = fumarate + AMP [RHEA:16853]
  (2S)-2-[5-amino-1-(5-phospho-beta-D-ribosyl)imidazole-4-carboxamido]succinate = 5-amino-1-(5-phospho-beta-D-ribosyl)imidazole-4-carboxamide + fumarate [RHEA:23920]

Pathway: AMP biosynthesis via de novo pathway (purine metabolism) in Pseudomonas wadenswilerensis.
